# RNA processing > organelle machinery > RNA modification > C-to-U RNA editing > PPR-type RNA editing factor activities > RNA editing factor (OTP82)

Organism: Schrenkiella parvula
Source: MapMan bin assignment (PLAZA 5.0)

Genes assigned to this bin (1):
- Sp1g06730

Identifier: 16.11.3.3.4.52
Parent bin: RNA processing > organelle machinery > RNA modification > C-to-U RNA editing > PPR-type RNA editing factor activities
